Organism: Lotus japonicus
Source: MapMan bin assignment (MapMan store resource 543)

Cation-transporting (1):
lotjagi1g1v0329600

MapMan bin: Solute transport > primary active transport > P-type ATPase superfamily > P5 family
Identifier: 24.1.2.5
Parent bin: Solute transport > primary active transport > P-type ATPase superfamily
Child terms with annotated genes: Solute transport > primary active transport > P-type ATPase superfamily > P5 family > P5-type cation-transporting ATPase (MIA) (1)
